Peptidoglycan biosynthesis in Rhodomicrobium udaipurense

Class: Cell wall biogenesis. Proteins placed by automatic annotation (unreviewed entries).

Member: D-alanine--D-alanine ligase (EC 6.3.2.4). Genes: ddl (JDN41_14950, A0A8I1GGM7)
  2 D-alanine + ATP = D-alanyl-D-alanine + ADP + phosphate + H(+) [RHEA:11224]
Member: UDP-N-acetylmuramate dehydrogenase (EC 1.3.1.98). Genes: murB (JDN41_14945, A0A8I1GD34)
  UDP-N-acetyl-alpha-D-muramate + NADP(+) = UDP-N-acetyl-3-O-(1-carboxyvinyl)-alpha-D-glucosamine + NADPH + H(+) [RHEA:12248]
Member: glutamate racemase (EC 5.1.1.3). Genes: murI (JDN41_01125, A0A8I1KKP1)
  L-glutamate = D-glutamate [RHEA:12813]
Member: UDP-N-acetylmuramoyl-L-alanine--D-glutamate ligase (EC 6.3.2.9). Genes: murD (JDN41_14925, A0A8I1GHA8)
  UDP-N-acetyl-alpha-D-muramoyl-L-alanine + D-glutamate + ATP = UDP-N-acetyl-alpha-D-muramoyl-L-alanyl-D-glutamate + ADP + phosphate + H(+) [RHEA:16429]
Member: UDP-N-acetylglucosamine 1-carboxyvinyltransferase (EC 2.5.1.7). Genes: murA (JDN41_07485, A0A8I1GHV2)
  phosphoenolpyruvate + UDP-N-acetyl-alpha-D-glucosamine = UDP-N-acetyl-3-O-(1-carboxyvinyl)-alpha-D-glucosamine + phosphate [RHEA:18681]
Member: UDP-N-acetylmuramate--L-alanine ligase (EC 6.3.2.8). Genes: murC (JDN41_14940, A0A8I1GD39)
  UDP-N-acetyl-alpha-D-muramate + L-alanine + ATP = UDP-N-acetyl-alpha-D-muramoyl-L-alanine + ADP + phosphate + H(+) [RHEA:23372]
Member: UDP-N-acetylmuramoyl-L-alanyl-D-glutamate--2,6-diaminopimelate ligase (EC 6.3.2.13). Genes: murE (JDN41_14910, A0A8I1KL06)
  UDP-N-acetyl-alpha-D-muramoyl-L-alanyl-D-glutamate + meso-2,6-diaminopimelate + ATP = UDP-N-acetyl-alpha-D-muramoyl-L-alanyl-gamma-D-glutamyl-meso-2,6-diaminopimelate + ADP + phosphate + H(+) [RHEA:23676]
Member: peptidoglycan glycosyltransferase (EC 2.4.99.28). Genes: JDN41_14405 (A0A8I1GCV8), mtgA (JDN41_04935, A0A8I1GDE8), pbpC (JDN41_04910, A0A8I1GDI4), JDN41_06015 (A0A8I1GHH6), JDN41_01270 (A0A8I1KFY5)
  [GlcNAc-(1->4)-Mur2Ac(oyl-L-Ala-gamma-D-Glu-L-Lys-D-Ala-D-Ala)](n)-di-trans,octa-cis-undecaprenyl diphosphate + beta-D-GlcNAc-(1->4)-Mur2Ac(oyl-L-Ala-gamma-D-Glu-L-Lys-D-Ala-D-Ala)-di-trans,octa-cis-undecaprenyl diphosphate = [GlcNAc-(1->4)-Mur2Ac(oyl-L-Ala-gamma-D-Glu-L-Lys-D-Ala-D-Ala)](n+1)-di-trans,octa-cis-undecaprenyl diphosphate + di-trans,octa-cis-undecaprenyl diphosphate + H(+) [RHEA:23708]
Member: UDP-N-acetylmuramoyl-tripeptide--D-alanyl-D-alanine ligase (EC 6.3.2.10). Genes: murF (JDN41_14915, A0A8I1KKD4)
  D-alanyl-D-alanine + UDP-N-acetyl-alpha-D-muramoyl-L-alanyl-gamma-D-glutamyl-meso-2,6-diaminopimelate + ATP = UDP-N-acetyl-alpha-D-muramoyl-L-alanyl-gamma-D-glutamyl-meso-2,6-diaminopimeloyl-D-alanyl-D-alanine + ADP + phosphate + H(+) [RHEA:28374]
Member: phospho-N-acetylmuramoyl-pentapeptide-transferase (EC 2.7.8.13). Genes: mraY (JDN41_14920, A0A8I1KM75)
  UDP-N-acetyl-alpha-D-muramoyl-L-alanyl-gamma-D-glutamyl-meso-2,6-diaminopimeloyl-D-alanyl-D-alanine + di-trans,octa-cis-undecaprenyl phosphate = di-trans,octa-cis-undecaprenyl diphospho-N-acetyl-alpha-D-muramoyl-L-alanyl-D-glutamyl-meso-2,6-diaminopimeloyl-D-alanyl-D-alanine + UMP [RHEA:28386]
Member: undecaprenyldiphospho-muramoylpentapeptide beta-N-acetylglucosaminyltransferase (EC 2.4.1.227). Genes: murG (JDN41_14935, A0A8I1GIC7)
  di-trans,octa-cis-undecaprenyl diphospho-N-acetyl-alpha-D-muramoyl-L-alanyl-D-glutamyl-meso-2,6-diaminopimeloyl-D-alanyl-D-alanine + UDP-N-acetyl-alpha-D-glucosamine = di-trans,octa-cis-undecaprenyl diphospho-[N-acetyl-alpha-D-glucosaminyl-(1->4)]-N-acetyl-alpha-D-muramoyl-L-alanyl-D-glutamyl-meso-2,6-diaminopimeloyl-D-alanyl-D-alanine + UDP + H(+) [RHEA:31227]
Other members. Genes: JDN41_05770 (A0A8I1G9K5), JDN41_09590 (A0A8I1GB34), JDN41_14555 (A0A8I1GCY3), JDN41_04730 (A0A8I1GE68), JDN41_08510 (A0A8I1GF14), JDN41_06405 (A0A8I1GG33), JDN41_15930 (A0A8I1GGX5), JDN41_14875 (A0A8I1GJ24), JDN41_15355 (A0A8I1KIP4), JDN41_09695 (A0A8I1KKA9), murJ (JDN41_15815, A0A8I1KKJ4), JDN41_13375 (A0A8I1KKS7), JDN41_10020 (A0A8I1KLR1), JDN41_15595 (A0A8I1KMA4)
